Adenosylcobalamin biosynthesis in Haloarcula marismortui ATCC 43049

Class: Cofactor biosynthesis. Proteins placed by automatic annotation (unreviewed entries).

Sub-pathway: adenosylcobalamin from cob(II)yrinate a,c-diamide
Step 7 of 7: adenosylcobinamide-GDP ribazoletransferase (EC 2.7.8.26). Genes: cobS (rrnAC1931, Q5V101)
  alpha-ribazole + adenosylcob(III)inamide-GDP = adenosylcob(III)alamin + GMP + H(+) [RHEA:16049]
  alpha-ribazole 5'-phosphate + adenosylcob(III)inamide-GDP = adenosylcob(III)alamin 5'-phosphate + GMP + H(+) [RHEA:23560]

Not placed at a step:
Other members. Genes: cbiJ (rrnAC3021, Q5UYA7), cbiC (rrnAC3020, Q5UYA8), cbiH (rrnAC3008, Q5UYB9), cobH (rrnAC3005, Q5UYC1), rrnAC1930 (Q5V102)
